Coenzyme metabolism > iron-sulfur cluster assembly machinery > plastidial SUF system > assembly phase > SUF-SE sulfur transfer complex > component SUF-E1
Phyllostachys edulis, MapMan bin assignment (PLAZA 5.0)

Identifier: 7.11.1.1.2.2
Parent bin: Coenzyme metabolism > iron-sulfur cluster assembly machinery > plastidial SUF system > assembly phase > SUF-SE sulfur transfer complex

Genes assigned to this bin (1):
- PH02Gene29857
